# Protein translocation > chloroplast > thylakoid membrane SRP insertion system > SRP43-SRP54 transit complex > component cpSRP43

Organism: Aegilops tauschii
Source: MapMan bin assignment (PLAZA 5.0)

Genes assigned to this bin (1):
- AET4Gv20772600

Identifier: 23.1.7.3.1
Parent bin: Protein translocation > chloroplast > thylakoid membrane SRP insertion system > SRP43-SRP54 transit complex
